Menaquinone biosynthesis in Achromobacter insolitus

Class: Quinol/quinone metabolism. Proteins placed by automatic annotation (unreviewed entries).

Sub-pathway: menaquinol from 1,4-dihydroxy-2-naphthoate
Step 2 of 2: demethylmenaquinone methyltransferase (EC 2.1.1.163); 2-methoxy-6-polyprenyl-1,4-benzoquinol methylase (EC 2.1.1.201). Genes: ubiE (LMG6000_06048, A0A6S7FBS4)
  a 2-demethylmenaquinol + S-adenosyl-L-methionine = a menaquinol + S-adenosyl-L-homocysteine + H(+) [RHEA:42640]
  a 2-methoxy-6-(all-trans-polyprenyl)benzene-1,4-diol + S-adenosyl-L-methionine = a 5-methoxy-2-methyl-3-(all-trans-polyprenyl)benzene-1,4-diol + S-adenosyl-L-homocysteine + H(+) [RHEA:28286]

Not placed at a step:
Member: 1,4-dihydroxy-2-naphthoyl-CoA synthase (EC 4.1.3.36). Genes: menB_2 (LMG6000_00505, A0A6S7EZS8)
  2-succinylbenzoyl-CoA + H(+) = 1,4-dihydroxy-2-naphthoyl-CoA + H2O [RHEA:26562]
